Organism: Sphingobium indicum UT26S. Proteins placed by automatic annotation (unreviewed entries).

Member: cellulose synthase (UDP-forming) (EC 2.4.1.12). Genes: SJA_C2-05450 (D4Z750)
  [(1->4)-beta-D-glucosyl](n) + UDP-alpha-D-glucose = [(1->4)-beta-D-glucosyl](n+1) + UDP + H(+) [RHEA:19929]
Other members. Genes: SJA_C2-05460 (D4Z751)

Pathway: bacterial cellulose biosynthesis (glycan metabolism) in Sphingobium indicum UT26S.
